Path2Models BMID000000140221: Phenylalanine metabolism
Organism: Protochlamydia amoebophila (strain UWE25)
5 reactions and 2 genes.
The model assigns no subsystems; reactions are grouped by the KEGG pathway of their KEGG reaction, so a group may be only a fragment of its pathway. Arrows are two-way because the pipeline did not curate directions.

1. L-Phenylalanine:2-oxoglutarate aminotransferase (MNXR32168_i), EC 2.6.1.1, 2.6.1.24, 2.6.1.42, 2.6.1.5, 2.6.1.57, 2.6.1.58, 2.6.1.60, 2.6.1.7, 2.6.1.9
   2-oxoglutarate + L-phenylalanine <-> keto-phenylpyruvate + L-glutamate  (intracellular)
   Genes: pc0069 or MetaCyc_GH0M_70_MONOMER

2. L-phenylalanine:NAD+ oxidoreductase (deaminating) (MNXR7121_i), EC 1.4.1.20, 1.4.1.9
   H2O + NAD(+) + L-phenylalanine <-> H(+) + NADH(2-) + NH4(+) + keto-phenylpyruvate  (intracellular)
   Genes: pc0069

3. acetaldehyde:NAD+ oxidoreductase (CoA-acetylating) (MNXR353_i), EC 1.2.1.10
   H(+) + NADH(2-) + acetyl-CoA(4-) <-> CoA + acetaldehyde + NAD(+)  (intracellular)

4. L-Phenylalanine:oxygen oxidoreductase (deaminating) (MNXR10200_i), EC 1.4.3.2
   H2O + dioxygen + L-phenylalanine <-> NH4(+) + keto-phenylpyruvate + hydrogen peroxide  (intracellular)
   Genes: pc0069

5. L-phenylalanine:pyruvate aminotransferase (MNXR8072_i), EC 2.6.1.58
   pyruvate + L-phenylalanine <-> keto-phenylpyruvate + L-alanine zwitterion  (intracellular)
   Genes: pc0069